One subsystem of AGORA2 Nocardioides massiliensis GD13, a genome-scale metabolic model of Nocardioides massiliensis GD13, version 2.01: 10 reactions and 7 genes.
Reactions are grouped by the subsystem they have in other AGORA2 strains.

1. Erythrose 4-phosphate dehydrogenase, EC 1.2.1.72
   D-Erythrose 4-phosphate + H2O + NAD+ ⇌ 4-Phospho-D-erythronate + 2 H+ + NADH  (cytoplasm)
   Genes: Nocardioides_massiliensis_GD13.RAST.CDS.990

2. Pyridoxine biosynthesis glutamine amidotransferase, EC 2.4.2.-
   Glyceraldehyde 3-phosphate + L-glutamine + D-ribulose 5-phosphate(2-) → L-glutamate + 3 H2O + H+ + phosphate + Pyridoxal 5-phosphate  (cytoplasm)
   Genes: Nocardioides_massiliensis_GD13.RAST.CDS.4257 or Nocardioides_massiliensis_GD13.RAST.CDS.549

3. O-Phospho-4-hydroxy-L-threonine:2-oxoglutarate aminotransferase, EC 2.6.1.52
   L-glutamate + 2-Oxo-3-hydroxy-4-phosphobutanoate ⇌ 2-Oxoglutarate + O-Phospho-4-hydroxy-L-threonine  (cytoplasm)
   Genes: Nocardioides_massiliensis_GD13.RAST.CDS.2444

4. 4-Hydroxy-L-threonine synthase, EC 4.2.3.1
   H2O + O-Phospho-4-hydroxy-L-threonine → 4-Hydroxy-L-threonine + phosphate  (cytoplasm)
   Genes: Nocardioides_massiliensis_GD13.RAST.CDS.3311

5. Pyridoxamine Kinase, EC 2.7.1.35
   ATP + Pyridoxamine → ADP + H+ + Pyridoxamine 5-phosphate  (cytoplasm)
   Genes: Nocardioides_massiliensis_GD13.RAST.CDS.3761

6. Pyridoxamine 5-Phosphate Oxidase, EC 1.4.3.5
   H2O + O2 + Pyridoxamine 5-phosphate → Hydrogen peroxide + Ammonium + Pyridoxal 5-phosphate  (cytoplasm)
   Genes: Nocardioides_massiliensis_GD13.RAST.CDS.2448

7. Pyridoxal Kinase, EC 2.7.1.35
   ATP + Pyridoxal → ADP + H+ + Pyridoxal 5-phosphate  (cytoplasm)
   Genes: Nocardioides_massiliensis_GD13.RAST.CDS.3761

8. Pyridoxine Kinase, EC 2.7.1.35
   ATP + Pyridoxine → ADP + H+ + Pyridoxine 5-phosphate  (cytoplasm)
   Genes: Nocardioides_massiliensis_GD13.RAST.CDS.3761

9. Pyridoxine 5-Phosphate Oxidase, EC 1.4.3.5
   O2 + Pyridoxine 5-phosphate → Hydrogen peroxide + Pyridoxal 5-phosphate  (cytoplasm)
   Genes: Nocardioides_massiliensis_GD13.RAST.CDS.2448

10. pyridoxine 5-phosphate oxidase (anaerboic, EC 1.4.3.5
   NAD+ + Pyridoxine 5-phosphate → H+ + NADH + Pyridoxal 5-phosphate  (cytoplasm)

Genes: Nocardioides_massiliensis_GD13.RAST.CDS.3311, Nocardioides_massiliensis_GD13.RAST.CDS.990, Nocardioides_massiliensis_GD13.RAST.CDS.2444, Nocardioides_massiliensis_GD13.RAST.CDS.2448, Nocardioides_massiliensis_GD13.RAST.CDS.4257, Nocardioides_massiliensis_GD13.RAST.CDS.549, Nocardioides_massiliensis_GD13.RAST.CDS.3761

Subsystem: Vitamin B6 metabolism